Path2Models BMID000000141242: Ether lipid metabolism
Organism: Helicobacter acinonychis (strain Sheeba)
4 reactions and 1 gene.
The model assigns no subsystems; reactions are grouped by the KEGG pathway of their KEGG reaction, so a group may be only a fragment of its pathway. Arrows are two-way because the pipeline did not curate directions.

1. Plasmanylcholine 2-acylhydrolase, EC 3.1.1.4
   1-alkyl-sn-glycero-3-phosphocholine + fatty acid anion ⇌ 2-acyl-1-alkyl-sn-glycero-3-phosphocholine + H2O  (intracellular)
   Genes: HAC_RS03525
   KEGG R07387

2. Acyl-CoA:1-alkyl-sn-glycero-3-phosphocholine O-acyltransferase, EC 2.3.1.23, 2.3.1.63
   1-alkyl-sn-glycero-3-phosphocholine + acyl-CoA ⇌ CoA + 2-acyl-1-alkyl-sn-glycero-3-phosphocholine  (intracellular)
   Genes: HAC_RS03525
   KEGG R03438

3. Plasmenylethanolamine 2-acylhydrolase, EC 3.1.1.4
   1-(alk-1-enyl)-sn-glycero-3-phosphoethanolamine + fatty acid anion ⇌ 1-(alk-1-enyl)-2-acyl-sn-glycero-3-phosphoethanolamine + H2O  (intracellular)
   Genes: HAC_RS03525
   KEGG R07379

4. Acyl-CoA:1-alkenylglycerophosphoethanolamine O-acyltransferase, EC 2.3.1.121
   CoA + 1-(alk-1-enyl)-2-acyl-sn-glycero-3-phosphoethanolamine ⇌ acyl-CoA + 1-(alk-1-enyl)-sn-glycero-3-phosphoethanolamine  (intracellular)
   Genes: HAC_RS03525
   KEGG R04413